Organism: Paracoccus isoporae. Proteins placed by automatic annotation (unreviewed entries).

Member: mannonate dehydratase (EC 4.2.1.8). Genes: uxuA (SAMN05421538_102119, A0A1G6WHG5)
  D-mannonate = 2-dehydro-3-deoxy-D-gluconate + H2O [RHEA:20097]
Member: glucuronate isomerase (EC 5.3.1.12). Genes: uxaC (SAMN05421538_107133, A0A1G7DME3)
  aldehydo-D-galacturonate = keto-D-tagaturonate [RHEA:27702]
  D-glucuronate = D-fructuronate [RHEA:13049]

Pathway: pentose and glucuronate interconversion (carbohydrate metabolism) in Paracoccus isoporae.
